A KEGG organism pathway
Organism: Trachypithecus francoisi (Francois's langur) (Eukaryotes > Animals > Mammals > Primates)
The steps and any description are KEGG's general ones. This genome's genes are matched to them by orthology.

Interactions and regulation (reference wiring, genes placed by orthology)
* Key: -> activation, -| inhibition, => induced expression, =| repressed expression, --- binding, -+- dissociation, ..> indirect effect, -/- lost interaction, ... state change.
* EGF -> EGFR; the complex of ERBB2 + EGFR; the complex of EGFR + ERBB3
* the complex of ERBB2 + EGFR -> JAK1/JAK2; SRC; GAB1; PLCG1/PLCG2; SHC1 group (SHC1, SHC2, SHC3, SHC4)
* SRC -> STAT3 (phosphorylation)
* JAK1/JAK2 -> STAT3 (phosphorylation)
* STAT3 --- STAT3
* GAB1 -> PIK3CA group (PIK3CA, PIK3CB, PIK3CD, PIK3R1, PIK3R2, PIK3R3)
* PIK3CA group -> Phosphatidylinositol-3,4,5-trisphosphate
* Phosphatidylinositol-3,4,5-trisphosphate -> AKT1/AKT3/AKT2
* AKT1/AKT3/AKT2 -> MTOR (phosphorylation)
* AKT1/AKT3/AKT2 -| BAD; GSK3B; FOXO3 (phosphorylation)
* FOXO3 => BCL2L11
* MTOR -> RPS6KB1/RPS6KB2 (phosphorylation)
* MTOR -| EIF4EBP1/117077273 [EIF4EBP1] (phosphorylation)
* RPS6KB1/RPS6KB2 -> RPS6 group (RPS6, 117063728 [RP-S6e], 117065200 [RP-S6e], 117082680 [RP-S6e], 117084893 [RP-S6e], 117092123 [RP-S6e], 117096550 [RP-S6e])
* EIF4EBP1/117077273 [EIF4EBP1] -| EIF4E1B group (EIF4E1B, EIF4E, 117081994 [EIF4E], 117082166 [EIF4E], 117084670 [EIF4E], 117086832 [EIF4E])
* SHC1 group -> GRB2
* GRB2 -> SOS1/SOS2
* SOS1/SOS2 -> HRAS/NRAS
* HRAS/NRAS -> BRAF group (BRAF, RAF1, ARAF, 117084479 [RAF1])
* BRAF group -> MAP2K1/MAP2K2 (phosphorylation)
* MAP2K1/MAP2K2 -> MAPK3/MAPK1 (phosphorylation)
* MAPK3/MAPK1 -| BCL2L11 (phosphorylation)
* BCL2L11 -> BAX
* BCL2L11 -| BCL2L1; BCL2
* BCL2L1 -| BAX
* BCL2 -| BAX
* PLCG1/PLCG2 -> Diacylglycerol
* Diacylglycerol -> PRKCA/PRKCB/PRKCG
* PRKCA/PRKCB/PRKCG -> BRAF group (indirect effect)
* EGFR -> JAK1/JAK2; SRC; GAB1; PLCG1/PLCG2; SHC1 group
* the complex of EGFR + ERBB3 -> JAK1/JAK2; SRC; GAB1; PLCG1/PLCG2; SHC1 group
* TGFA -> EGFR; the complex of ERBB2 + EGFR; the complex of EGFR + ERBB3
* Gefitinib (JP19/USAN/INN) -| EGFR (missing interaction)
* Erlotinib (INN) -| EGFR (missing interaction)
* NRG1/NRG2 -> the complex of EGFR + ERBB3; the complex of ERBB3 + ERBB2
* the complex of ERBB3 + ERBB2 -> JAK1/JAK2; SRC; GAB1; PLCG1/PLCG2; SHC1 group
* PTEN -| Phosphatidylinositol-3,4,5-trisphosphate (missing interaction)
* HGF -> the complex of MET + ERBB3; MET
* MET -> ERBB3 (phosphorylation)
* MET -> JAK1/JAK2; SRC; GAB1; PLCG1/PLCG2; SHC1 group
* the complex of MET + ERBB3 -> JAK1/JAK2; SRC; GAB1; PLCG1/PLCG2; SHC1 group
* IGF1 -> IGF1R
* IGF1R -> JAK1/JAK2; SRC; GAB1; PLCG1/PLCG2; SHC1 group
* VEGFA -> KDR
* KDR -> JAK1/JAK2; SRC; GAB1; PLCG1/PLCG2; SHC1 group
* PDGFA/PDGFB/PDGFD -> PDGFRA/PDGFRB
* PDGFRA/PDGFRB -> JAK1/JAK2; SRC; GAB1; PLCG1/PLCG2; SHC1 group
* NF1 -| HRAS/NRAS (missing interaction)
* FGF2 -> FGFR2/FGFR3
* FGFR2/FGFR3 -> JAK1/JAK2; SRC; GAB1; PLCG1/PLCG2; SHC1 group
* GAS6 -> AXL
* AXL -> JAK1/JAK2; SRC; GAB1; PLCG1/PLCG2; SHC1 group
* IL6 -> IL6R
* IL6R -> JAK1/JAK2; SRC; GAB1; PLCG1/PLCG2; SHC1 group

Genes
* PIK3CA (117083761): phosphatidylinositol 4,5-bisphosphate 3-kinase catalytic subunit alpha isoform isoform X1 [K00922; EC 2.7.1.153]
* PIK3CB (117084122): phosphatidylinositol 4,5-bisphosphate 3-kinase catalytic subunit beta isoform [K00922; EC 2.7.1.153]
* PIK3CD (117093348): phosphatidylinositol 4,5-bisphosphate 3-kinase catalytic subunit delta isoform isoform X1 [K00922; EC 2.7.1.153]
* PTEN (117086074): phosphatidylinositol 3,4,5-trisphosphate 3-phosphatase and dual-specificity protein phosphatase PTEN isoform X1 [K01110; EC 3.1.3.16, 3.1.3.48, 3.1.3.67]
* PLCG1 (117068778): 1-phosphatidylinositol 4,5-bisphosphate phosphodiesterase gamma-1 isoform X1 [K01116; EC 3.1.4.11]
* BAD (117080612): bcl2-associated agonist of cell death [K02158]
* BAX (117091541): apoptosis regulator BAX isoform X1 [K02159]
* BCL2 (117099723): apoptosis regulator Bcl-2 isoform X1 [K02161]
* PIK3R1 (117065206): phosphatidylinositol 3-kinase regulatory subunit alpha isoform X1 [K02649]
* PIK3R2 (117075022): phosphatidylinositol 3-kinase regulatory subunit beta [K02649]
* PIK3R3 (117092662): phosphatidylinositol 3-kinase regulatory subunit gamma isoform X1 [K02649]
* PRKCA (117067396): protein kinase C alpha type isoform X1 [K02677; EC 2.7.11.13]
* HRAS (117081688): GTPase HRas isoform X1 [K02833]
* 117063728: small subunit ribosomal protein S6e [K02991]
* 117065200: small subunit ribosomal protein S6e [K02991]
* 117082680: small subunit ribosomal protein S6e [K02991]
* 117084893: small subunit ribosomal protein S6e [K02991]
* 117092123: small subunit ribosomal protein S6e [K02991]
* 117096550: small subunit ribosomal protein S6e [K02991]
* RPS6 (117098620): 40S ribosomal protein S6 [K02991]
* GSK3B (117083458): glycogen synthase kinase-3 beta isoform X1 [K03083; EC 2.7.11.26]
* SOS1 (117062427): son of sevenless homolog 1 isoform X1 [K03099]
* SOS2 (117069667): LOW QUALITY PROTEIN: son of sevenless homolog 2 [K03099]
* EIF4E1B (117064531): eukaryotic translation initiation factor 4E type 1B [K03259]
* 117081994: translation initiation factor 4E [K03259]
* 117082166: translation initiation factor 4E [K03259]
* 117084670: translation initiation factor 4E [K03259]
* EIF4E (117085700): eukaryotic translation initiation factor 4E isoform X1 [K03259]
* 117086832: translation initiation factor 4E [K03259]
* EGF (117085785): pro-epidermal growth factor isoform X1 [K04357]
* PDGFA (117072614): platelet-derived growth factor subunit A isoform X1 [K04359]
* EGFR (117073506): epidermal growth factor receptor isoform X1 [K04361; EC 2.7.10.1]
* PDGFRA (117085606): platelet-derived growth factor receptor alpha [K04363; EC 2.7.10.1]
* GRB2 (117066678): growth factor receptor-bound protein 2 [K04364]
* BRAF (117072297): serine/threonine-protein kinase B-raf isoform X1 [K04365; EC 2.7.11.1]
* RAF1 (117083269): RAF proto-oncogene serine/threonine-protein kinase isoform X1 [K04366; EC 2.7.11.1]
* 117084479: LOW QUALITY PROTEIN: RAF proto-oncogene serine/threonine-protein kinase-like [K04366; EC 2.7.11.1]
* MAP2K1 (117070473): dual specificity mitogen-activated protein kinase kinase 1 [K04368; EC 2.7.12.2]
* MAP2K2 (117076490): dual specificity mitogen-activated protein kinase kinase 2 [K04369; EC 2.7.12.2]
* MAPK3 (117087606): mitogen-activated protein kinase 3 isoform X1 [K04371; EC 2.7.11.24]
* MAPK1 (117096627): mitogen-activated protein kinase 1 [K04371; EC 2.7.11.24]
* JAK2 (117098543): tyrosine-protein kinase JAK2 isoform X1 [K04447; EC 2.7.10.2]
* AKT1 (117071286): RAC-alpha serine/threonine-protein kinase [K04456; EC 2.7.11.1]
* AKT3 (117076331): RAC-gamma serine/threonine-protein kinase isoform X1 [K04456; EC 2.7.11.1]
* AKT2 (117091956): RAC-beta serine/threonine-protein kinase isoform X1 [K04456; EC 2.7.11.1]
* BCL2L1 (117068616): bcl-2-like protein 1 isoform X1 [K04570]
* RPS6KB1 (117067326): ribosomal protein S6 kinase beta-1 isoform X1 [K04688; EC 2.7.11.1]
* RPS6KB2 (117080241): ribosomal protein S6 kinase beta-2 isoform X1 [K04688; EC 2.7.11.1]
* STAT3 (117066962): signal transducer and activator of transcription 3 isoform X1 [K04692]
* IL6R (117075908): interleukin-6 receptor subunit alpha isoform X1 [K05055]
* ERBB2 (117067088): receptor tyrosine-protein kinase erbB-2 isoform X1 [K05083; EC 2.7.10.1]
* ERBB3 (117089952): receptor tyrosine-protein kinase erbB-3 isoform X1 [K05084; EC 2.7.10.1]
* IGF1R (117070145): insulin-like growth factor 1 receptor isoform X1 [K05087; EC 2.7.10.1]
* PDGFRB (117065596): platelet-derived growth factor receptor beta [K05089; EC 2.7.10.1]
* FGFR2 (117065679): fibroblast growth factor receptor 2 isoform X1 [K05093; EC 2.7.10.1]
* FGFR3 (117085041): fibroblast growth factor receptor 3 isoform X1 [K05094; EC 2.7.10.1]
* KDR (117085601): vascular endothelial growth factor receptor 2 [K05098; EC 2.7.10.1]
* MET (117073436): hepatocyte growth factor receptor [K05099; EC 2.7.10.1]
* AXL (117075992): tyrosine-protein kinase receptor UFO isoform X1 [K05115; EC 2.7.10.1]
* IL6 (117072793): interleukin-6 isoform X1 [K05405]
* VEGFA (117087278): vascular endothelial growth factor A isoform X1 [K05448]
* PDGFD (117080013): platelet-derived growth factor D isoform X1 [K05450]
* NRG1 (117094588): pro-neuregulin-1, membrane-bound isoform isoform X1 [K05455]
* NRG2 (117065765): pro-neuregulin-2, membrane-bound isoform isoform X1 [K05456]
* IGF1 (117089531): insulin-like growth factor I isoform X1 [K05459]
* HGF (117072632): hepatocyte growth factor isoform X1 [K05460]
* GAS6 (117063461): growth arrest-specific protein 6 isoform X1 [K05464]
* SRC (117068749): proto-oncogene tyrosine-protein kinase Src [K05704; EC 2.7.10.2]
* PLCG2 (117088112): 1-phosphatidylinositol 4,5-bisphosphate phosphodiesterase gamma-2 [K05859; EC 3.1.4.11]
* SHC1 (117075160): SHC-transforming protein 1 isoform X1 [K06279]
* MTOR (117093322): serine/threonine-protein kinase mTOR isoform X1 [K07203; EC 2.7.11.1]
* 117077273: eukaryotic translation initiation factor 4E binding protein 1 [K07205]
* EIF4EBP1 (117094781): eukaryotic translation initiation factor 4E-binding protein 1 [K07205]
* NRAS (117074634): GTPase NRas [K07828]
* NF1 (117067564): LOW QUALITY PROTEIN: neurofibromin [K08052]
* TGFA (117061979): protransforming growth factor alpha isoform X1 [K08774]
* ARAF (117078298): serine/threonine-protein kinase A-Raf [K08845; EC 2.7.11.1]
* FOXO3 (117097175): LOW QUALITY PROTEIN: forkhead box protein O3 [K09408]
* GAB1 (117085965): GRB2-associated-binding protein 1 [K09593]
* JAK1 (117092033): tyrosine-protein kinase JAK1 isoform X1 [K11217; EC 2.7.10.2]
* BCL2L11 (117062210): bcl-2-like protein 11 isoform X1 [K16341]
* PDGFB (117096471): platelet-derived growth factor subunit B [K17386]
* SHC2 (117074894): SHC-transforming protein 2 isoform X1 [K17447]
* SHC3 (117098366): SHC-transforming protein 3 [K17448]
* SHC4 (117070688): SHC-transforming protein 4 [K17449]
* FGF2 (117085877): fibroblast growth factor 2 [K18497]
* PRKCB (117087485): protein kinase C beta type isoform X1 [K19662; EC 2.7.11.13]
* PRKCG (117091710): protein kinase C gamma type isoform X1 [K19663; EC 2.7.11.13]

Name of this pathway: EGFR tyrosine kinase inhibitor resistance - Trachypithecus francoisi (Francois's langur)
KEGG pathway tfn01521
Class: Human Diseases > Drug resistance: antineoplastic

EGFR is a tyrosine kinase that participates in the regulation of cellular homeostasis. EGFR also serves as a stimulus for cancer growth. EGFR gene mutations and protein overexpression, both of which activate down- stream pathways, are associated with cancers, especially lung cancer. Several tyrosine kinase inhibitor (TKI) therapies against EGFR are currently administered and are initially effective in cancer patients who have EGFR mutations or aberrant activation of EGFR. However, the development of TKI resistance is common and results in the recurrence of tumors. Studies over the last decade have identified mechanisms that drive resistance to EGFR TKI treatment. Most outstanding mechanisms are: the secondary EGFR mutation (T790M), activation of alternative pathways (c-Met, HGF, AXL), aberrance of the downstream pathways (K-RAS mutations, loss of PTEN), impairment of the EGFR-TKIs-mediated apoptosis pathway (BCL2-like 11/BIM deletion polymorphism), histologic transformation, etc.
